Organism: Sulfuriferula plumbiphila. Proteins placed by automatic annotation (unreviewed entries).

Other members. Genes: acuC1 (TPL01_25980, A0A512LAF3)

Pathway: acetoin degradation (ketone degradation) in Sulfuriferula plumbiphila.
